LOC_Os06g48534 targets (part 2 of 3)
Oryza sativa Japonica Group, PlantRegMap

Genes with the motif in their promoter, continued:
LOC_Os03g51430 LOC_Os09g15020 LOC_Os03g27420 LOC_Os04g25070 LOC_Os10g18850 LOC_Os01g04180 LOC_Os11g43300 LOC_Os05g42040 LOC_Os07g09630 LOC_Os12g37360 LOC_Os11g20070 LOC_Os04g29490 LOC_Os06g22290 LOC_Os02g15890 LOC_Os10g35040 LOC_Os12g22900 LOC_Os11g24870 LOC_Os03g01222 LOC_Os09g39550 LOC_Os01g45090 LOC_Os01g66260 LOC_Os08g27020 LOC_Os11g44430 LOC_Os02g24030 LOC_Os10g18880
LOC_Os06g34180 LOC_Os08g41930 LOC_Os04g25950 LOC_Os02g34330 LOC_Os01g73970 LOC_Os06g48220 LOC_Os11g35756 LOC_Os04g07990 LOC_Os11g36920 LOC_Os03g39100 LOC_Os03g36330 LOC_Os08g06100 LOC_Os05g31830 LOC_Os02g08260 LOC_Os11g08870 LOC_Os04g17789 LOC_Os12g41470 LOC_Os06g22260 LOC_Os09g37260 LOC_Os02g14830 LOC_Os03g55130 LOC_Os01g39590 LOC_Os07g01380 LOC_Os04g12190 LOC_Os01g35810
LOC_Os05g18880 LOC_Os11g07670 LOC_Os06g21030 LOC_Os11g29610 LOC_Os03g43220 LOC_Os03g55734 LOC_Os09g36020 LOC_Os01g62730 LOC_Os12g28659 LOC_Os11g14050 LOC_Os11g09140 LOC_Os06g37500 LOC_Os01g61110 LOC_Os12g34810 LOC_Os08g03090 LOC_Os01g56800 LOC_Os03g40250 LOC_Os11g10100 LOC_Os07g18860 LOC_Os11g31690 LOC_Os03g38350 LOC_Os01g50310 LOC_Os04g07190 LOC_Os11g07240 LOC_Os03g36239
LOC_Os06g01440 LOC_Os04g34480 LOC_Os02g13555 LOC_Os08g31150 LOC_Os07g25270 LOC_Os02g18230 LOC_Os01g16580 LOC_Os10g36060 LOC_Os07g04560 LOC_Os04g20610 LOC_Os08g01400 LOC_Os04g05200 LOC_Os06g03740 LOC_Os12g09164 LOC_Os10g07150 LOC_Os02g55150 LOC_Os06g16680 LOC_Os10g11480 LOC_Os01g53180 LOC_Os05g40830 LOC_Os07g29600 LOC_Os01g70440 LOC_Os07g39340 LOC_Os11g07570 LOC_Os07g35580
LOC_Os12g39100 LOC_Os04g39010 LOC_Os07g23610 LOC_Os04g03130 LOC_Os10g10400 LOC_Os12g42410 LOC_Os03g31254 LOC_Os09g27220 LOC_Os06g09380 LOC_Os10g15030 LOC_Os05g03450 LOC_Os01g63080 LOC_Os10g24680 LOC_Os07g28200 LOC_Os11g01875 LOC_Os01g57790 LOC_Os10g25540 LOC_Os05g03510 LOC_Os04g04270 LOC_Os02g04820 LOC_Os07g48210 LOC_Os03g54980 LOC_Os11g15370 LOC_Os06g05860 LOC_Os01g05050
LOC_Os01g10830 LOC_Os12g44280 LOC_Os07g32040 LOC_Os12g26110 LOC_Os07g45290 LOC_Os04g42700 LOC_Os11g04800 LOC_Os05g11860 LOC_Os11g32640 LOC_Os04g44000 LOC_Os08g37220 LOC_Os08g03610 LOC_Os01g24370 LOC_Os07g01560 LOC_Os03g29350 LOC_Os02g47260 LOC_Os05g28850 LOC_Os07g17530 LOC_Os05g23460 LOC_Os05g02110 LOC_Os07g26910 LOC_Os10g18720 LOC_Os11g26370 LOC_Os08g43150 LOC_Os02g11940
LOC_Os01g23390 LOC_Os04g01510 LOC_Os07g16760 LOC_Os01g28040 LOC_Os03g36300 LOC_Os08g08510 ChrUn.fgenesh.gene.14 LOC_Os07g04980 LOC_Os04g11700 LOC_Os04g56360 LOC_Os01g03870 LOC_Os04g32250 LOC_Os05g06600 LOC_Os03g29570 LOC_Os04g52140 LOC_Os08g06474 LOC_Os04g09780 LOC_Os04g44300 LOC_Os07g29590 LOC_Os07g05840 LOC_Os01g28882 LOC_Os08g27160 LOC_Os04g02550 LOC_Os10g01550 LOC_Os10g35980
LOC_Os12g27840 LOC_Os06g16060 LOC_Os07g40404 LOC_Os01g41120 LOC_Os08g18920 LOC_Os07g42680 LOC_Os01g62890 LOC_Os08g24390 LOC_Os03g46930 LOC_Os11g28570 LOC_Os07g06400 LOC_Os10g42850 LOC_Os02g21685 LOC_Os11g05830 LOC_Os09g27260 LOC_Os08g23740 LOC_Os01g12310 LOC_Os03g35470 LOC_Os08g04100 LOC_Os02g13330 LOC_Os06g45390 LOC_Os01g11190 LOC_Os12g37120 LOC_Os06g25560 LOC_Os12g42830
LOC_Os06g48680 LOC_Os06g11812 LOC_Os05g06130 LOC_Os10g09110 LOC_Os07g02700 LOC_Os07g14970 LOC_Os12g10770 LOC_Os04g21980 LOC_Os03g59620 LOC_Os01g36330 LOC_Os01g49760 LOC_Os01g46090 LOC_Os12g39620 LOC_Os04g25990 LOC_Os10g13760 LOC_Os12g16070 LOC_Os01g21260 LOC_Os10g18460 LOC_Os04g53560 LOC_Os07g06220 LOC_Os10g26470 LOC_Os03g24490 LOC_Os09g23180 LOC_Os07g43640 LOC_Os08g01890
LOC_Os03g33509 LOC_Os10g05620 LOC_Os12g20060 LOC_Os10g30180 LOC_Os12g16660 LOC_Os10g04500 LOC_Os12g15550 LOC_Os06g37020 LOC_Os05g13380 LOC_Os03g44280 LOC_Os08g08390 LOC_Os07g24280 LOC_Os09g02680 LOC_Os09g38850 LOC_Os11g37290 LOC_Os02g01500 LOC_Os07g49250 LOC_Os02g26180 LOC_Os04g25560 LOC_Os04g54020 LOC_Os08g07550 LOC_Os07g24830 LOC_Os11g30520 LOC_Os08g15230 LOC_Os04g21470
LOC_Os03g61290 LOC_Os02g04070 LOC_Os04g11250 LOC_Os08g26940 LOC_Os06g50190 LOC_Os08g01310 LOC_Os09g37380 LOC_Os02g02275 LOC_Os03g51680 LOC_Os01g50510 LOC_Os11g26500 LOC_Os03g27630 LOC_Os02g53110 LOC_Os08g27080 LOC_Os08g24090 LOC_Os07g46000 LOC_Os09g15740 LOC_Os01g40010 LOC_Os01g38680 LOC_Os08g03710 LOC_Os12g02260 LOC_Os03g03080 LOC_Os04g19030 LOC_Os08g13300 LOC_Os04g29860
LOC_Os02g16580 LOC_Os02g57410 LOC_Os04g01006 LOC_Os07g01990 LOC_Os01g04540 LOC_Os05g14770 LOC_Os10g17830 LOC_Os09g01210 LOC_Os05g48430 LOC_Os01g28980 LOC_Os01g13700 LOC_Os03g62360 LOC_Os08g10380 LOC_Os12g37980 LOC_Os10g35000 LOC_Os05g19840 LOC_Os01g10320 LOC_Os12g16100 LOC_Os02g45320 LOC_Os04g52190 LOC_Os08g27740 LOC_Os11g14260 LOC_Os12g02320 LOC_Os09g24580 LOC_Os10g18390
LOC_Os07g44930 LOC_Os01g09690 LOC_Os02g15480 LOC_Os02g14520 LOC_Os03g37210 LOC_Os09g07380 LOC_Os01g29507 LOC_Os10g10664 LOC_Os06g37410 LOC_Os01g53140 LOC_Os12g35650 LOC_Os06g23950 LOC_Os05g36040 LOC_Os07g11820 LOC_Os11g46840 LOC_Os06g15260 LOC_Os12g41030 LOC_Os04g20640 LOC_Os12g20100 LOC_Os05g35380 LOC_Os09g23690 LOC_Os06g49670 LOC_Os04g55850 LOC_Os07g23710 LOC_Os07g46630
LOC_Os01g42950 LOC_Os01g36490 LOC_Os04g01200 LOC_Os12g43710 LOC_Os12g32730 LOC_Os06g11100 LOC_Os12g24830 LOC_Os07g03250 LOC_Os03g29540 LOC_Os06g18810 LOC_Os11g24170 LOC_Os08g05420 LOC_Os12g13750 LOC_Os08g27180 LOC_Os07g36200 LOC_Os11g24270 LOC_Os12g43810 LOC_Os03g10520 LOC_Os06g03120 LOC_Os02g25380 LOC_Os01g10980 LOC_Os06g42260 LOC_Os04g13910 LOC_Os02g05880 LOC_Os03g20430
LOC_Os02g44870 LOC_Os04g44110 LOC_Os03g28040 LOC_Os12g33859 LOC_Os07g12470 LOC_Os08g23420 LOC_Os05g15720 LOC_Os05g16080 LOC_Os06g41090 LOC_Os03g05690 LOC_Os11g47350 LOC_Os01g36030 LOC_Os05g34440 LOC_Os09g07030 LOC_Os03g05260 LOC_Os09g17240 LOC_Os05g11600 LOC_Os12g03960 LOC_Os03g63740 LOC_Os02g39300 LOC_Os01g18375 LOC_Os06g48950 LOC_Os04g04020 LOC_Os02g06510 LOC_Os10g07626
LOC_Os11g42120 LOC_Os02g58450 LOC_Os04g51780 LOC_Os03g07690 LOC_Os03g31270 LOC_Os04g16400 LOC_Os03g58740 LOC_Os08g19220 LOC_Os12g28390 LOC_Os06g23670 LOC_Os11g23210 LOC_Os06g08740 LOC_Os05g43820 LOC_Os12g29860 LOC_Os01g07790 LOC_Os01g15610 LOC_Os02g15080 LOC_Os10g09430 LOC_Os01g23120 LOC_Os10g26270 LOC_Os05g31050 LOC_Os07g24250 LOC_Os04g45900 LOC_Os03g64269 LOC_Os11g19940
LOC_Os06g43010 LOC_Os07g07640 LOC_Os01g53730 LOC_Os03g31690 LOC_Os04g43680 LOC_Os01g31540 LOC_Os11g47453 LOC_Os01g25940 LOC_Os08g35150 LOC_Os05g51400 LOC_Os03g47470 LOC_Os01g48370 LOC_Os09g32550 LOC_Os01g07010 LOC_Os10g06100 LOC_Os06g25960 LOC_Os10g01620 LOC_Os11g03190 LOC_Os01g73650 LOC_Os08g02909 LOC_Os05g18150 LOC_Os10g30480 LOC_Os11g25080 LOC_Os01g31070 LOC_Os01g06390
LOC_Os05g36250 LOC_Os07g27790 LOC_Os12g37640 LOC_Os02g05420 LOC_Os08g44370 LOC_Os08g24360 LOC_Os12g25320 LOC_Os05g41310 LOC_Os09g27380 LOC_Os01g20710 LOC_Os04g32460 LOC_Os07g05820 LOC_Os04g22130 LOC_Os03g02050 LOC_Os12g13760 LOC_Os01g29900 LOC_Os06g15080 LOC_Os01g18010 LOC_Os10g24750 LOC_Os06g44100 LOC_Os01g03410 LOC_Os01g33324 LOC_Os05g13820 LOC_Os03g42830 LOC_Os01g29680
LOC_Os11g43440 LOC_Os08g16920 LOC_Os02g04725 LOC_Os10g06420 LOC_Os01g57440 LOC_Os11g03540 LOC_Os09g39810 LOC_Os11g01330 LOC_Os11g24420 LOC_Os11g47730 LOC_Os07g34610 LOC_Os09g09220 LOC_Os12g14430 LOC_Os10g23990 LOC_Os03g45160 LOC_Os01g67370 LOC_Os09g08820 LOC_Os03g18600 LOC_Os05g16090 LOC_Os06g45440 LOC_Os05g51250 LOC_Os02g53600 LOC_Os05g32900 LOC_Os05g08670 LOC_Os03g29760
LOC_Os03g30400 LOC_Os10g22900 LOC_Os07g07310 LOC_Os01g19430 LOC_Os05g03870 LOC_Os10g08660 LOC_Os07g05390 LOC_Os01g64470 LOC_Os10g24540 LOC_Os01g48020 LOC_Os04g53830 LOC_Os02g36120 LOC_Os04g23660 LOC_Os07g14900 LOC_Os06g23810 LOC_Os09g29200 LOC_Os04g18244 LOC_Os10g02020 LOC_Os11g22110 LOC_Os08g10300 LOC_Os08g19570 LOC_Os08g44080 LOC_Os01g18180 LOC_Os09g01420 LOC_Os10g35100
LOC_Os02g46400 LOC_Os04g08764 LOC_Os06g15480 LOC_Os01g49570 LOC_Os05g16520 LOC_Os12g23940 LOC_Os12g06330 LOC_Os07g17470 LOC_Os02g16709 LOC_Os10g24210 LOC_Os09g28890 LOC_Os03g28360 LOC_Os04g57150 LOC_Os09g22160 LOC_Os10g12640 LOC_Os09g21330 LOC_Os10g08500 LOC_Os02g10040 LOC_Os01g42580 LOC_Os04g42690 LOC_Os03g06630 LOC_Os07g20850 LOC_Os08g05940 LOC_Os03g40240 LOC_Os07g24070
LOC_Os03g49330 LOC_Os07g37130 LOC_Os02g30170 LOC_Os01g38244 LOC_Os03g03200 LOC_Os01g72500 LOC_Os05g17710 LOC_Os08g38140 LOC_Os11g10470 LOC_Os02g57220 LOC_Os05g20460 LOC_Os01g03030 LOC_Os11g44850 LOC_Os06g32860 LOC_Os01g38800 LOC_Os05g16340 LOC_Os08g27710 LOC_Os02g21410 LOC_Os08g08620 LOC_Os10g32590 LOC_Os12g20090 LOC_Os06g45120 LOC_Os08g22960 LOC_Os12g01830 LOC_Os09g23650
LOC_Os08g07340 LOC_Os01g10030 LOC_Os02g29990 LOC_Os01g06400 LOC_Os11g41650 LOC_Os06g28560 LOC_Os05g05710 LOC_Os11g01410 LOC_Os09g25570 LOC_Os06g38250 LOC_Os12g16990 LOC_Os08g41530 LOC_Os01g06240 LOC_Os05g51920 LOC_Os04g54320 LOC_Os04g26940 LOC_Os06g34620 LOC_Os12g18280 LOC_Os06g34290 LOC_Os01g27050 LOC_Os05g46040 LOC_Os02g55160 LOC_Os06g25270 LOC_Os02g48070 LOC_Os07g18210
LOC_Os03g42334 LOC_Os03g63850 LOC_Os04g10040 LOC_Os01g66070 LOC_Os06g51170 LOC_Os05g14010 LOC_Os12g35840 LOC_Os01g24540 LOC_Os05g50650 LOC_Os06g42930 ChrUn.fgenesh.gene.19 LOC_Os04g19370 LOC_Os04g44710 LOC_Os12g23450 LOC_Os01g63010 LOC_Os04g03700 LOC_Os04g48450 LOC_Os09g23440 LOC_Os08g03100 LOC_Os07g23110 LOC_Os11g22540 LOC_Os04g27740 LOC_Os10g01240 LOC_Os01g61870 LOC_Os06g04380
LOC_Os05g17680 LOC_Os12g43630 LOC_Os07g28070 LOC_Os10g33810 LOC_Os01g74152 LOC_Os02g18380 LOC_Os05g10400 LOC_Os01g24020 LOC_Os01g02890 LOC_Os09g15090 LOC_Os07g43060 LOC_Os04g30910 LOC_Os07g14850 LOC_Os05g03820 LOC_Os11g19980 LOC_Os01g63190 LOC_Os01g06980 LOC_Os12g37490 LOC_Os03g30530 LOC_Os03g11080 LOC_Os05g51970 LOC_Os01g59530 LOC_Os09g03900 LOC_Os08g18110 LOC_Os05g32290
LOC_Os08g14130 LOC_Os01g02440 LOC_Os04g27910 LOC_Os10g39890 LOC_Os12g02240 LOC_Os05g31710 LOC_Os10g42480 LOC_Os02g51730 LOC_Os07g07094 LOC_Os08g28630 LOC_Os02g37900 LOC_Os06g05400 LOC_Os07g12880 LOC_Os05g04410 LOC_Os08g27310 LOC_Os03g57450 LOC_Os10g30440 LOC_Os08g33960 LOC_Os09g24610 LOC_Os06g30560 LOC_Os10g05490 LOC_Os06g51070 LOC_Os06g22390 LOC_Os07g28720 LOC_Os10g22620
LOC_Os07g02870 LOC_Os11g38930 LOC_Os10g28060 LOC_Os02g02590 LOC_Os09g23510 LOC_Os03g43460 LOC_Os01g53170 ChrSy.fgenesh.gene.51 LOC_Os05g09290 LOC_Os02g04520 LOC_Os03g04330 LOC_Os05g14230 LOC_Os09g12520 LOC_Os12g36870 LOC_Os06g27650 LOC_Os01g36080 LOC_Os03g46430 LOC_Os05g39340 LOC_Os10g10334 LOC_Os08g24910 LOC_Os12g03980 LOC_Os04g22090 LOC_Os11g47530 LOC_Os07g06450 LOC_Os10g42500
LOC_Os02g14770 LOC_Os02g30590 LOC_Os06g08250 LOC_Os12g04240 LOC_Os02g04610 LOC_Os03g32749 LOC_Os12g27860 LOC_Os12g02220 LOC_Os08g17030 LOC_Os04g14304 LOC_Os12g40260 LOC_Os12g02094 LOC_Os06g24460 LOC_Os12g38960 LOC_Os01g32710 LOC_Os10g37190 LOC_Os06g32180 LOC_Os09g14810 LOC_Os03g45744 LOC_Os06g01610 LOC_Os04g23420 LOC_Os07g42260 LOC_Os11g44460 LOC_Os07g18250 LOC_Os03g19820
LOC_Os12g34128 LOC_Os02g58090 LOC_Os04g22630 LOC_Os12g22720 LOC_Os03g54160 LOC_Os01g59490 LOC_Os12g03860 LOC_Os08g42780 LOC_Os11g28680 LOC_Os09g08520 LOC_Os05g40090 LOC_Os09g11860 LOC_Os09g23480 LOC_Os04g29440 LOC_Os06g44275 LOC_Os06g42990 LOC_Os08g23290 LOC_Os08g11550 LOC_Os06g08680 LOC_Os02g02320 LOC_Os02g43900 LOC_Os05g50990 LOC_Os08g08610 LOC_Os10g30670 LOC_Os07g37540
LOC_Os02g28380 LOC_Os12g40950 LOC_Os01g46700 LOC_Os12g01080 LOC_Os08g07450 LOC_Os10g25550 LOC_Os08g18180 LOC_Os03g47169 LOC_Os04g20800 LOC_Os04g05870 LOC_Os09g06180 LOC_Os03g60950 LOC_Os07g45830 LOC_Os01g25110 LOC_Os02g12810 LOC_Os12g39580 LOC_Os09g06860 LOC_Os09g15480 LOC_Os10g06650 LOC_Os11g27760 LOC_Os03g32900 LOC_Os04g54340 LOC_Os12g42670 LOC_Os05g17020 LOC_Os12g21540
LOC_Os07g12510 LOC_Os09g39230 LOC_Os01g06320 LOC_Os01g29710 LOC_Os06g13130 LOC_Os02g47770 LOC_Os12g10150 LOC_Os12g14160 LOC_Os10g03820 LOC_Os06g27960 LOC_Os09g17270 LOC_Os12g34016 LOC_Os06g50350 LOC_Os05g15020 LOC_Os11g43170 LOC_Os06g49340 LOC_Os09g32030 LOC_Os08g29370 LOC_Os06g28290 LOC_Os07g08170 LOC_Os09g35600 LOC_Os01g08330 LOC_Os08g04340 LOC_Os11g19610 LOC_Os07g25050
LOC_Os03g52090 LOC_Os04g46040 LOC_Os02g28750 LOC_Os05g28360 LOC_Os09g09030 LOC_Os06g48860 LOC_Os07g15170 LOC_Os09g30418 LOC_Os06g26070 LOC_Os02g29520 LOC_Os01g43220 LOC_Os03g50900 LOC_Os07g16110 LOC_Os08g31590 LOC_Os04g14400 LOC_Os01g01670 LOC_Os04g23920 LOC_Os11g08750 LOC_Os01g68140 LOC_Os06g16720 LOC_Os09g23050 LOC_Os03g29950 LOC_Os02g03040 LOC_Os01g50900 LOC_Os09g15520
LOC_Os02g09220 LOC_Os04g35460 LOC_Os08g22420 LOC_Os07g23260 LOC_Os11g22120 LOC_Os10g35560 ChrUn.fgenesh.gene.27 LOC_Os06g40530 LOC_Os06g23150 LOC_Os05g46710 LOC_Os12g26000 LOC_Os06g51430 LOC_Os09g10865 LOC_Os01g36570 LOC_Os07g43200 LOC_Os10g08840 LOC_Os11g36810 LOC_Os11g22860 LOC_Os07g39110 LOC_Os06g46140 LOC_Os05g26610 LOC_Os04g06429 LOC_Os03g62539 LOC_Os08g34330 LOC_Os01g55490
LOC_Os05g21230 LOC_Os02g38250 LOC_Os01g16470 LOC_Os02g21040 LOC_Os10g33862 LOC_Os08g14440 LOC_Os09g35590 LOC_Os12g41715 LOC_Os04g27930 LOC_Os10g33680 LOC_Os04g14040 LOC_Os05g44440 LOC_Os07g28780 LOC_Os07g40160 LOC_Os02g37390 LOC_Os01g74550 LOC_Os06g40960 LOC_Os12g07080 LOC_Os07g49230 LOC_Os04g33910 LOC_Os05g31010 LOC_Os07g31590 LOC_Os12g22820 LOC_Os06g14960 LOC_Os07g03610
LOC_Os07g29310 LOC_Os10g16790 LOC_Os10g34580 LOC_Os05g13400 LOC_Os12g38680 LOC_Os11g22310 LOC_Os04g22810 LOC_Os03g41180 LOC_Os08g16960 LOC_Os01g71200 LOC_Os11g06580 LOC_Os09g20180 LOC_Os03g51850 LOC_Os11g03200 LOC_Os06g36180 LOC_Os06g40990 LOC_Os06g04670 LOC_Os06g21050 LOC_Os07g35250 LOC_Os01g13100 LOC_Os04g03360 LOC_Os03g64130 LOC_Os01g74120 LOC_Os01g31180 LOC_Os06g01070
LOC_Os05g48360 LOC_Os04g31130 LOC_Os03g33920 LOC_Os10g18970 LOC_Os11g06770 LOC_Os11g27740 LOC_Os11g44260 LOC_Os01g56470 LOC_Os12g32030 LOC_Os02g57330 LOC_Os02g48550 LOC_Os08g16480 LOC_Os12g38170 LOC_Os11g02630 LOC_Os04g58460 LOC_Os11g23970 LOC_Os12g08300 LOC_Os08g19620 LOC_Os06g02410 LOC_Os09g18560 LOC_Os09g25250 LOC_Os01g62120 LOC_Os08g32440 LOC_Os01g07450 LOC_Os07g29500
LOC_Os08g13040 LOC_Os03g64310 LOC_Os08g12630 LOC_Os03g18630 LOC_Os05g42290 LOC_Os09g18390 LOC_Os12g07890 LOC_Os07g34510 LOC_Os09g09640 LOC_Os03g16540 LOC_Os03g11030 LOC_Os02g15470 LOC_Os05g11640 LOC_Os12g22220 LOC_Os01g15800 LOC_Os07g29350 LOC_Os06g25090 LOC_Os06g14920 LOC_Os10g01760 LOC_Os04g03380 LOC_Os06g13160 LOC_Os06g48740 LOC_Os02g50010 LOC_Os03g53210 LOC_Os04g39730
LOC_Os03g27160 LOC_Os12g16970 LOC_Os03g09970 LOC_Os06g42310 LOC_Os05g12580 LOC_Os02g14970 LOC_Os12g33780 LOC_Os12g28850 LOC_Os08g09950 LOC_Os11g07010 LOC_Os09g20450 LOC_Os12g06340 LOC_Os03g59080 LOC_Os07g01820 LOC_Os06g42650 LOC_Os04g23570 LOC_Os03g45920 LOC_Os07g04250 LOC_Os02g33890 LOC_Os01g59350 LOC_Os05g22770 LOC_Os12g39410 LOC_Os12g24010 LOC_Os01g67270 LOC_Os07g36070
LOC_Os05g45510 LOC_Os03g19830 LOC_Os05g24360 LOC_Os10g24770 LOC_Os04g46770 LOC_Os09g39370 LOC_Os01g28940 LOC_Os12g36194 LOC_Os06g34610 LOC_Os07g18260 LOC_Os03g39224 LOC_Os01g72740 LOC_Os06g01680 LOC_Os08g17540 LOC_Os02g49790 LOC_Os03g33828 LOC_Os12g05151 LOC_Os10g01380 LOC_Os08g35640 LOC_Os02g24010 LOC_Os09g20470 LOC_Os12g35880 LOC_Os11g42290 LOC_Os02g16470 LOC_Os11g13820
LOC_Os03g47300 LOC_Os01g12560 LOC_Os04g51770 LOC_Os08g17870 LOC_Os01g19760 LOC_Os12g05570 LOC_Os09g38590 LOC_Os12g23550 LOC_Os11g24320 LOC_Os08g36960 LOC_Os05g17390 LOC_Os03g55610 LOC_Os05g06380 LOC_Os08g05770 LOC_Os03g15740 LOC_Os02g18710 LOC_Os08g25030 LOC_Os05g27190 LOC_Os02g20394 LOC_Os09g32480 LOC_Os07g26830 LOC_Os07g25030 LOC_Os01g66460 LOC_Os01g33750 LOC_Os06g19930
LOC_Os02g37920 LOC_Os01g28320 LOC_Os02g40450 LOC_Os12g18150 LOC_Os08g28690 LOC_Os07g31020 LOC_Os07g01760 LOC_Os08g26610 LOC_Os04g19850 LOC_Os12g11580 LOC_Os01g27670 LOC_Os04g05104 LOC_Os08g16090 LOC_Os03g06010 LOC_Os06g44840 LOC_Os06g28800 LOC_Os10g23270 LOC_Os10g41940 LOC_Os04g08670 LOC_Os07g24850 LOC_Os05g01890 LOC_Os06g07550 LOC_Os05g48280 LOC_Os05g48700 LOC_Os04g24000
LOC_Os09g29000 LOC_Os07g24390 LOC_Os01g15380 LOC_Os12g36160 LOC_Os07g30810 LOC_Os04g02820 LOC_Os05g48120 LOC_Os04g10590 LOC_Os03g64350 LOC_Os11g28810 LOC_Os09g36970 LOC_Os12g42540 LOC_Os12g05280 LOC_Os09g34200 LOC_Os01g27770 LOC_Os12g24980 LOC_Os04g31420 LOC_Os05g04640 LOC_Os02g07340 LOC_Os10g09590 LOC_Os05g28260 LOC_Os08g03490 LOC_Os04g48910 LOC_Os02g55200 LOC_Os06g16090
LOC_Os09g03330 LOC_Os03g03820 LOC_Os01g21650 LOC_Os06g40220 LOC_Os12g21470 LOC_Os11g38470 LOC_Os05g52080 LOC_Os07g25060 LOC_Os09g26370 LOC_Os02g31920 LOC_Os01g74140 LOC_Os07g12480 LOC_Os11g38810 LOC_Os04g35440 LOC_Os03g29410 LOC_Os10g01200 LOC_Os12g02814 LOC_Os03g45990 LOC_Os09g07300 LOC_Os09g07110 LOC_Os10g24300 LOC_Os09g25900 LOC_Os09g17430 LOC_Os01g48660 LOC_Os12g13540
LOC_Os10g23880 LOC_Os02g23827 LOC_Os06g12910 LOC_Os07g11030 LOC_Os02g36540 LOC_Os09g28290 LOC_Os03g44944 LOC_Os05g27850 LOC_Os07g26260 LOC_Os04g21290 LOC_Os01g25050 LOC_Os06g15640 LOC_Os12g41110 LOC_Os02g54420 LOC_Os07g18780 LOC_Os03g52150 LOC_Os06g51210 LOC_Os07g28170 LOC_Os02g24940 LOC_Os07g33860 LOC_Os07g22120 LOC_Os11g40130 LOC_Os11g03160 LOC_Os11g08970 LOC_Os10g32240
LOC_Os07g43770 LOC_Os05g31180 LOC_Os11g47080 LOC_Os10g39520 LOC_Os04g54100 LOC_Os11g11100 LOC_Os04g08784 LOC_Os08g04310 LOC_Os06g21059 LOC_Os01g46970 LOC_Os09g11400 LOC_Os12g22040 LOC_Os07g02420 LOC_Os03g02540 LOC_Os11g18100 LOC_Os12g02830 LOC_Os04g13320 LOC_Os09g04560 LOC_Os04g51840 LOC_Os08g34240 LOC_Os03g36160 LOC_Os06g25330 LOC_Os08g11630 LOC_Os06g51010 LOC_Os08g13870
LOC_Os06g07830 LOC_Os05g08620 LOC_Os12g23670 LOC_Os11g46110 LOC_Os09g21820 LOC_Os01g01450 LOC_Os01g06530 LOC_Os12g07000 LOC_Os04g54900 LOC_Os06g42620 LOC_Os04g18510 LOC_Os11g09700 LOC_Os12g29150 LOC_Os12g18760 LOC_Os09g09010 LOC_Os01g63940 LOC_Os09g21320 LOC_Os09g13130 LOC_Os04g02040 LOC_Os06g47420 LOC_Os06g34880 LOC_Os03g17020 LOC_Os08g06120 LOC_Os06g15130 LOC_Os03g45010
LOC_Os11g09810 LOC_Os02g20530 LOC_Os07g26440 LOC_Os01g04880 LOC_Os10g34560 LOC_Os09g34000 LOC_Os08g05040 LOC_Os03g20820 LOC_Os11g28080 LOC_Os08g27370 LOC_Os01g10504 LOC_Os11g35790 LOC_Os03g10430 LOC_Os09g10390 LOC_Os01g47970 LOC_Os03g63480 LOC_Os09g27350 LOC_Os06g42370 LOC_Os02g17880 LOC_Os01g32310 LOC_Os05g18740 LOC_Os02g39290 LOC_Os01g37710 LOC_Os05g34360 LOC_Os03g22300
LOC_Os04g58560 LOC_Os07g34030 LOC_Os03g50830 LOC_Os06g29390 LOC_Os04g18490 LOC_Os10g36250 LOC_Os02g22360 LOC_Os11g45220 LOC_Os08g10420 LOC_Os11g02310 LOC_Os05g06670 LOC_Os08g36690 LOC_Os09g17980 LOC_Os06g07460 LOC_Os12g41460 LOC_Os01g03464 LOC_Os09g16680 LOC_Os03g06780 ChrUn.fgenesh.gene.47 LOC_Os02g02240 LOC_Os10g39770 LOC_Os07g30630 LOC_Os03g32780 LOC_Os09g14000 LOC_Os10g08620
LOC_Os08g42150 LOC_Os09g21050 LOC_Os04g40970 LOC_Os03g32840 LOC_Os10g37230 LOC_Os03g36310 LOC_Os07g01230 LOC_Os02g46030 LOC_Os01g63510 LOC_Os01g38310 LOC_Os07g49360 LOC_Os02g06530 LOC_Os04g48980 LOC_Os07g25950 LOC_Os11g44500 LOC_Os02g01540 LOC_Os03g37030 LOC_Os02g48440 LOC_Os01g47550 LOC_Os12g34280 LOC_Os12g28370 LOC_Os09g09400 LOC_Os12g05540 LOC_Os03g32920 LOC_Os06g42030
LOC_Os04g04200 LOC_Os04g59340 LOC_Os12g20360 LOC_Os03g29035 LOC_Os02g58060 LOC_Os06g05990 LOC_Os02g37680 LOC_Os12g31020 LOC_Os01g47850 LOC_Os02g27250 LOC_Os12g35250 LOC_Os04g35770 LOC_Os01g08060 LOC_Os08g08300 LOC_Os11g45440 LOC_Os01g49070 LOC_Os10g30870 LOC_Os11g39070 LOC_Os12g04300 LOC_Os01g08570 LOC_Os08g42420 LOC_Os03g13360 LOC_Os04g19660 LOC_Os05g43030 LOC_Os06g22330
LOC_Os10g16810 LOC_Os08g08660 LOC_Os01g13460 LOC_Os02g16360 LOC_Os06g07370 LOC_Os10g08350 LOC_Os02g19580 LOC_Os06g25930 LOC_Os08g33530 LOC_Os02g55180 LOC_Os06g23890 LOC_Os09g13230 LOC_Os03g15590 LOC_Os05g17990 LOC_Os08g29580 LOC_Os02g47000 LOC_Os11g11420 LOC_Os05g35560 LOC_Os03g29710 LOC_Os07g16980 LOC_Os03g36620 LOC_Os01g44020 LOC_Os04g33800 LOC_Os01g01880 LOC_Os03g02544
LOC_Os03g26570 LOC_Os09g12500 LOC_Os12g32190 LOC_Os02g15850 LOC_Os10g26720 LOC_Os06g05200 LOC_Os01g05460 LOC_Os06g35400 LOC_Os03g60170 LOC_Os05g23590 LOC_Os04g20500 LOC_Os01g61300 ChrSy.fgenesh.gene.16 LOC_Os10g09250 LOC_Os02g22600 LOC_Os08g22910 LOC_Os07g34470 LOC_Os12g28910 LOC_Os09g37430 LOC_Os07g45770 LOC_Os09g06950 LOC_Os11g20760 LOC_Os05g18570 LOC_Os02g35700 LOC_Os05g12510
LOC_Os06g44970 LOC_Os06g15040 LOC_Os07g22350 LOC_Os09g09180 LOC_Os12g15410 LOC_Os07g33210 LOC_Os08g02020 LOC_Os07g39630 LOC_Os09g03130 LOC_Os08g02110 LOC_Os12g39230 ChrSy.fgenesh.gene.48 LOC_Os01g24750 LOC_Os01g16590 LOC_Os06g21640 LOC_Os01g31190 LOC_Os09g13970 LOC_Os07g07350 LOC_Os10g01010 LOC_Os05g26270 LOC_Os08g19510 LOC_Os11g28550 LOC_Os12g38340 LOC_Os03g30934 ChrUn.fgenesh.gene.38
LOC_Os09g28980 LOC_Os04g04660 LOC_Os07g43650 LOC_Os05g01840 LOC_Os07g37470 LOC_Os03g55820 LOC_Os09g06870 LOC_Os10g28660 LOC_Os12g36370 LOC_Os03g42890 LOC_Os11g15590 LOC_Os03g24770 LOC_Os12g21910 LOC_Os07g13950 LOC_Os04g51110 LOC_Os01g36530 LOC_Os12g30610 LOC_Os03g47800 LOC_Os05g31560 LOC_Os08g44920 LOC_Os08g29220 LOC_Os11g05840 LOC_Os08g07320 LOC_Os02g06080 LOC_Os11g35550
LOC_Os04g33940 LOC_Os07g26380 LOC_Os07g23280 LOC_Os06g08320 LOC_Os07g10650 LOC_Os08g43210 LOC_Os09g16660 LOC_Os01g60280 LOC_Os04g04870 LOC_Os06g50030 LOC_Os11g44800 LOC_Os01g48070 LOC_Os06g14790 LOC_Os03g56480 LOC_Os01g61220 LOC_Os05g30420 LOC_Os07g10220 LOC_Os03g45590 LOC_Os11g26990 LOC_Os01g39464 LOC_Os11g27010 LOC_Os05g18920 LOC_Os09g27520 LOC_Os02g24320 LOC_Os02g18300
LOC_Os12g11560 LOC_Os03g39080 LOC_Os12g24960 LOC_Os06g47670 LOC_Os09g22400 LOC_Os04g36610 LOC_Os06g07440 LOC_Os10g16770 LOC_Os11g08760 LOC_Os01g43020 LOC_Os12g26080 LOC_Os01g08220 LOC_Os08g05910 LOC_Os10g08710 LOC_Os02g28640 LOC_Os01g55270 LOC_Os07g25210 LOC_Os02g24810 LOC_Os11g39690 LOC_Os05g23480 LOC_Os04g39270 LOC_Os06g05420 LOC_Os02g24750 LOC_Os10g06080 LOC_Os10g22840
LOC_Os03g43230 LOC_Os10g10350 LOC_Os08g24110 LOC_Os07g06040 LOC_Os06g43570 LOC_Os09g10149 LOC_Os12g37140 LOC_Os01g23480 LOC_Os06g17270 LOC_Os08g19110 LOC_Os01g69090 LOC_Os09g01510 LOC_Os09g13510 LOC_Os12g10980 LOC_Os01g07400 LOC_Os04g14900 LOC_Os07g07870 LOC_Os11g29000 LOC_Os10g07558 LOC_Os11g30350 LOC_Os06g25840 LOC_Os03g39284 LOC_Os03g58500 LOC_Os12g04070 LOC_Os06g29430
ChrUn.fgenesh.gene.86 LOC_Os11g06570 LOC_Os02g21390 LOC_Os03g41380 LOC_Os09g38870 LOC_Os10g03900 LOC_Os04g53930 LOC_Os07g27700 LOC_Os11g04480 LOC_Os04g29540 LOC_Os09g04850 LOC_Os03g30130 LOC_Os02g09620 LOC_Os02g46900 LOC_Os04g08060 LOC_Os05g22900 LOC_Os10g41749 LOC_Os06g12649 LOC_Os08g10950 LOC_Os03g50520 LOC_Os10g28200 LOC_Os07g04650 LOC_Os01g20060 LOC_Os04g08796 LOC_Os04g24780
